Mismatch repair - Flavobacterium crocinum
KEGG pathway fcr03430
Organism: Flavobacterium crocinum (Prokaryotes > Bacteria > Bacteroidota > Flavobacterium)
Genes are placed on KEGG's reference pathway by orthology. The organism may not use every step.
Class: Genetic Information Processing > Replication and repair

[Genes]
HYN56_09055: DNA mismatch repair protein MutS [K03555]
HYN56_17590: DNA mismatch repair protein MutS [K07456]
mutL (HYN56_01075): DNA mismatch repair endonuclease MutL [K03572]
HYN56_10120: ATP-dependent helicase [K03657; EC 5.6.2.4]
HYN56_11440: ATP-dependent DNA helicase PcrA [K03657; EC 5.6.2.4]
HYN56_17545: ATP-dependent DNA helicase [K03657; EC 5.6.2.4]
xseA (HYN56_11430): exodeoxyribonuclease VII large subunit [K03601; EC 3.1.11.6]
xseB (HYN56_11435): exodeoxyribonuclease VII small subunit [K03602; EC 3.1.11.6]
recJ (HYN56_03035): single-stranded-DNA-specific exonuclease RecJ [K07462; EC 3.1.-.-]
HYN56_04345: single-stranded DNA-binding protein [K03111]
HYN56_07960: single-stranded DNA-binding protein [K03111]
HYN56_11425: single-stranded DNA-binding protein [K03111]
HYN56_06685: DNA polymerase III subunit alpha [K02337; EC 2.7.7.7]
HYN56_11395: DNA polymerase III subunit alpha [K02337; EC 2.7.7.7]
dnaN (HYN56_18745): DNA polymerase III subunit beta [K02338; EC 2.7.7.7]
HYN56_21815: DNA polymerase III subunit gamma/tau [K02343; EC 2.7.7.7]
holA (HYN56_17570): DNA polymerase III subunit delta [K02340; EC 2.7.7.7]
HYN56_04975: DNA polymerase III subunit delta' [K02341; EC 2.7.7.7]
HYN56_10410: DNA polymerase III subunit epsilon [K02342; EC 2.7.7.7]
HYN56_10615: DNA polymerase III subunit epsilon [K02342; EC 2.7.7.7]
HYN56_13595: 3'-5' exonuclease [K02342; EC 2.7.7.7]
HYN56_14795: exonuclease [K02342; EC 2.7.7.7]
HYN56_18335: DNA polymerase III subunit epsilon [K02342; EC 2.7.7.7]
HYN56_24580: 3'-5' exonuclease [K02342; EC 2.7.7.7]
HYN56_14680: DNA ligase (NAD(+)) LigA [K01972; EC 6.5.1.2]
HYN56_23260: modification methylase [K06223; EC 2.1.1.72]
